A KEGG organism pathway
Organism: Ralstonia pickettii DTP0602 (Prokaryotes > Bacteria > Betaproteobacteria > Ralstonia)
Projected from a reference pathway through KEGG orthologs, so not all of it need apply to this organism.

Interactions and regulation (reference wiring, genes placed by orthology):
Key: -> activation, -| inhibition, => induced expression, =| repressed expression, --- binding, -+- dissociation, ..> indirect effect, -/- lost interaction, ... state change.
N234_07135 [qseC] -> N234_07130 [qseB]; N234_30635 [kdpE]/N234_14760 [kdpE] (phosphorylation)
N234_07130 [qseB] => N234_22050 [flhD]/N234_29505 [flhD]; N234_22055 [flhC]/N234_25435 [flhC]
N234_07130 [qseB] =| N234_30365 [fusK]; N234_11975 [fusR]
N234_30365 [fusK] -> N234_11975 [fusR] (phosphorylation)
N234_25405 [qsmR]/N234_28080 [qsmR]/N234_28110 [qsmR] => N234_22055 [flhC]/N234_25435 [flhC]; N234_22050 [flhD]/N234_29505 [flhD]

Genes:
N234_13650: RNA-binding protein Hfq [K03666]
N234_25800: RNA-binding protein Hfq [K03666]
N234_33320: hypothetical protein [K03666]
N234_18690: anthranilate synthase subunit I [K01657; EC 4.1.3.27]
N234_18695: anthranilate synthase subunit II [K01658; EC 4.1.3.27]
N234_05295: phospho-2-dehydro-3-deoxyheptonate aldolase [K01626; EC 2.5.1.54]
N234_28760: phospho-2-dehydro-3-deoxyheptonate aldolase [K01626; EC 2.5.1.54]
N234_07135: sensor histidine kinase [K07645; EC 2.7.13.3]
N234_07130: XRE family transcriptional regulator [K07666]
N234_22050: flagellar transcriptional regulator FlhD [K02403]
N234_29505: flagellar transcriptional regulator FlhD [K02403]
N234_22055: transcriptional regulator [K02402]
N234_25435: transcriptional regulator [K02402]
N234_30635: transcriptional regulator [K07667]
N234_14760: transcriptional regulator [K07667]
N234_30365: histidine kinase [K20263; EC 2.7.13.3]
N234_11975: hisitidine kinase [K20264]
N234_37255: 2,4-diaminobutyrate decarboxylase [K01580; EC 4.1.1.15]
N234_25840: hypothetical protein [K02055]
N234_12755: branched-chain amino acid ABC transporter substrate-binding protein [K02055]
N234_05855: ABC transporter substrate-binding protein [K02055]
N234_25830: polyamine ABC transporter permease [K02053]
N234_12770: ABC transporter permease [K02053]
N234_05845: ABC transporter permease [K02053]
N234_05850: ABC transporter permease [K02053]
N234_25835: hypothetical protein [K02054]
N234_12765: ABC transporter permease [K02054]
N234_25845: spermidine/putrescine ABC transporter ATP-binding protein [K02052]
N234_12760: spermidine/putrescine ABC transporter ATP-binding protein [K02052]
N234_05840: ABC transporter ATP-binding protein [K02052]
N234_17110: branched-chain amino acid ABC transporter substrate-binding protein [K01999]
N234_26215: ABC transporter permease [K01999]
N234_13130: ABC transporter permease [K01999]
N234_22490: ABC transporter permease [K01999]
N234_36485: ABC transporter permease [K01999]
N234_07580: branched-chain amino acid ABC transporter substrate-binding protein [K01999]
N234_12185: ABC transporter substrate-binding protein [K01999]
N234_17300: branched-chain amino acid ABC transporter substrate-binding protein [K01999]
N234_31880: ethanolamine utilization protein EutJ [K01999]
N234_01090: amino acid ABC transporter substrate-binding protein [K01999]
N234_14895: amino acid ABC transporter substrate-binding protein [K01999]
N234_29170: branched-chain amino acid ABC transporter substrate-binding protein [K01999]
N234_11290: hypothetical protein [K01999]
N234_20290: amino acid ABC transporter substrate-binding protein [K01999]
N234_20415: branched-chain amino acid ABC transporter substrate-binding protein [K01999]
N234_20440: ABC transporter permease [K01999]
N234_25065: ABC transporter permease [K01999]
N234_02855: branched-chain amino acid ABC transporter substrate-binding protein [K01999]
N234_25735: ABC transporter permease [K01999]
N234_04895: ABC transporter permease [K01999]
N234_28245: branched-chain amino acid ABC transporter substrate-binding protein [K01999]
N234_36925: ABC transporter permease [K01999]
N234_01315: ABC transporter permease [K01999]
N234_05890: hypothetical protein [K01999]
N234_06025: ABC transporter permease [K01999]
N234_24865: ABC transporter permease [K01999]
N234_07070: ABC transporter permease [K01999]
N234_25610: branched-chain amino acid ABC transporter substrate-binding protein [K01999]
N234_18560: ABC transporter permease [K01999]
N234_13115: ABC transporter permease [K01997]
N234_22510: ABC transporter permease [K01997]
N234_36460: ABC transporter permease [K01997]
N234_07585: ABC transporter permease [K01997]
N234_12180: ABC transporter permease [K01997]
N234_17295: ABC transporter permease [K01997]
N234_31860: ABC transporter permease [K01997]
N234_01085: branched-chain amino acid ABC transporter permease [K01997]
N234_14890: ABC transporter permease [K01997]
N234_29145: ABC transporter permease [K01997]
N234_11285: ABC transporter permease [K01997]
N234_20410: ABC transporter permease [K01997]
N234_20435: ABC transporter permease [K01997]
N234_25745: ABC transporter permease [K01997]
N234_28250: ABC transporter permease [K01997]
N234_36910: ABC transporter permease [K01997]
N234_01305: ABC transporter permease [K01997]
N234_05895: ABC transporter permease [K01997]
N234_06040: ABC transporter permease [K01997]
N234_24850: ABC transporter permease [K01997]
N234_07075: ABC transporter permease [K01997]
N234_29140: metal-dependent hydrolase [K01995]
N234_20405: metal-dependent hydrolase [K01995]
N234_07590: ABC transporter permease [K01998]
N234_12175: branched-chain amino acid ABC transporter permease [K01998]
N234_17290: ABC transporter ATP-binding protein [K01998]
N234_13110: ABC transporter permease [K01998]
N234_22515: ABC transporter permease [K01998]
N234_36455: ABC transporter permease [K01998]
N234_31865: ABC transporter permease [K01998]
N234_36905: ABC transporter permease [K01998]
N234_28255: ABC transporter permease [K01998]
N234_01080: branched-chain amino acid ABC transporter permease [K01998]
N234_14885: ABC transporter ATP-binding protein [K01998]
N234_01310: ABC transporter permease [K01998]
N234_05900: ABC transporter ATP-binding protein [K01998]
N234_06045: ABC transporter permease [K01998]
N234_24845: ABC transporter permease [K01998]
N234_11280: hypothetical protein [K01998]
N234_20430: ABC transporter permease [K01998]
N234_07080: ABC transporter permease [K01998]
N234_25740: ABC transporter permease [K01998]
N234_13125: amino acid ABC transporter ATP-binding protein [K01995]
N234_22500: ABC transporter [K01995]
N234_36470: ABC transporter [K01995]
N234_07595: branched-chain amino acid ABC transporter substrate-binding protein [K01995]
N234_12170: branched-chain amino acid ABC transporter substrate-binding protein [K01995]
N234_17285: ABC transporter [K01995]
N234_31870: amino acid ABC transporter ATP-binding protein [K01995]
N234_01075: ABC transporter [K01995]
livG (N234_14880): amino acid ABC transporter ATP-binding protein [K01995]
N234_11275: hypothetical protein [K01995]
N234_20450: ABC transporter [K01995]
N234_25755: ABC transporter [K01995]
N234_28260: ABC transporter [K01995]
N234_36920: ABC transporter [K01995]
N234_01300: ABC transporter [K01995]
N234_05905: ABC transporter [K01995]
N234_06030: ABC transporter [K01995]
N234_24860: hemolysin III [K01995]
N234_07085: ABC transporter [K01995]
N234_07600: histidinol dehydrogenase [K01996]
N234_12165: histidinol dehydrogenase [K01996]
N234_17280: metal-dependent hydrolase [K01996]
N234_13120: histidinol dehydrogenase [K01996]
N234_22505: histidinol dehydrogenase [K01996]
N234_36465: histidinol dehydrogenase [K01996]
N234_31875: metal-dependent hydrolase [K01996]
N234_36915: histidinol dehydrogenase [K01996]
N234_28265: ABC transporter [K01996]
N234_01070: metal-dependent hydrolase [K01996]
N234_14875: amino acid ABC transporter ATPase [K01996]
N234_01320: amino acid ABC transporter ATPase [K01996]
N234_05910: amino acid ABC transporter ATPase [K01996]
N234_06035: histidinol dehydrogenase [K01996]
N234_29135: amino acid ABC transporter ATPase [K01996]
N234_11270: metal-dependent hydrolase [K01996]
N234_24855: histidinol dehydrogenase [K01996]
N234_20400: amino acid ABC transporter ATPase [K01996]
N234_20445: histidinol dehydrogenase [K01996]
N234_07090: histidinol dehydrogenase [K01996]
N234_25750: histidinol dehydrogenase [K01996]
N234_08600: hypothetical protein [K01897; EC 6.2.1.3]
N234_09545: long-chain fatty acid--CoA ligase [K01897; EC 6.2.1.3]
N234_18955: long-chain fatty acid--CoA ligase [K01897; EC 6.2.1.3]
N234_18540: long-chain fatty acid--CoA ligase [K01897; EC 6.2.1.3]
N234_01295: long-chain fatty acid--CoA ligase [K01897; EC 6.2.1.3]
N234_35760: hypothetical protein [K01897; EC 6.2.1.3]
N234_28005: long-chain fatty acid--CoA ligase [K01897; EC 6.2.1.3]
N234_37245: long-chain fatty acid--CoA ligase [K01897; EC 6.2.1.3]
N234_24280: long-chain fatty acid--CoA ligase [K01897; EC 6.2.1.3]
N234_06475: hypothetical protein [K01897; EC 6.2.1.3]
N234_18550: acyl-CoA synthetase [K01897; EC 6.2.1.3]
N234_25170: Crp/Fnr family transcriptional regulator [K10914]
N234_22860: Crp/Fnr family transcriptional regulator [K10914]
N234_27325: Crp/Fnr family transcriptional regulator [K10914]
N234_12335: Crp/Fnr family transcriptional regulator [K10914]
N234_26765: Crp/Fnr family transcriptional regulator [K10914]
N234_27045: Crp/Fnr family transcriptional regulator [K10914]
N234_01290: Crp/Fnr family transcriptional regulator [K10914]
N234_25405: IclR family transcriptional regulator [K20329]
N234_28080: hypothetical protein [K20329]
N234_28110: hypothetical protein [K20329]
N234_29680: GTP cyclohydrolase [K01497; EC 3.5.4.25]
ribD (N234_16105): diaminohydroxyphosphoribosylaminopyrimidine deaminase [K11752; EC 3.5.4.26, 1.1.1.193]
N234_00820: membrane protein [K09936]
N234_10360: multidrug transporter [K18139]
N234_20850: multidrug transporter [K18139]
N234_18975: multidrug transporter [K18139]
N234_24765: multidrug transporter [K18139]
N234_15200: membrane protein [K18139]
N234_12440: ABC transporter substrate-binding protein [K02035]
N234_12480: ABC transporter substrate-binding protein [K02035]
N234_12615: ABC transporter substrate-binding protein [K02035]
N234_30995: hypothetical protein [K02035]
N234_18595: ABC transporter substrate-binding protein [K02035]
N234_14975: ABC transporter substrate-binding protein [K02035]
N234_07405: ABC transporter substrate-binding protein [K02035]
N234_12445: ABC transporter permease [K02033]
N234_12600: ABC transporter permease [K02033]
N234_31000: ABC transporter permease [K02033]
N234_18590: ABC transporter permease [K02033]
N234_07400: ABC transporter permease [K02033]
N234_12450: DNA-directed RNA polymerase subunit alpha [K02034]
N234_12605: DNA-directed RNA polymerase subunit alpha [K02034]
N234_31005: peptide ABC transporter permease [K02034]
N234_18585: peptide ABC transporter permease [K02034]
N234_07395: glutathione ABC transporter permease GsiD [K02034]
N234_12455: ABC transporter [K02031]
N234_12610: ABC transporter [K02031]
N234_31010: peptide ABC transporter substrate-binding protein [K02031]
N234_18578: peptide ABC transporter substrate-binding protein [K02031]
N234_07385: peptide ABC transporter substrate-binding protein [K02031]
N234_07390: peptide ABC transporter ATP-binding protein [K02032]
N234_31015: peptide ABC transporter ATP-binding protein [K02032]
N234_20920: insertase [K03217]
N234_05325: peptidase [K14645; EC 3.4.21.-]
N234_19605: preprotein translocase subunit SecE [K03073]
N234_04920: preprotein translocase subunit SecG [K03075]
secY (N234_19430): preprotein translocase subunit SecY [K03076]
N234_17730: preprotein translocase subunit YajC [K03210]
secA (N234_18420): preprotein translocase subunit SecA [K03070; EC 7.4.2.8]
N234_01690: cell division protein FtsY [K03110]
N234_01550: preprotein translocase subunit SecB [K03071]
N234_18270: signal recognition particle protein Srp54 [K03106; EC 3.6.5.4]
N234_26865: phospholipase C [K01114; EC 3.1.4.3]

The pathway described above: Quorum sensing - Ralstonia pickettii DTP0602
KEGG pathway rpj02024
Class: Cellular Processes > Cellular community - prokaryotes

Quorum sensing (QS) is a regulatory system that allows bacteria to share information about cell density and adjust gene expression accordingly. All QS bacteria produce and release chemical signal molecules called autoinducers (AIs) that increase in concentration as a function of cell density. The most commonly studied AIs belong to one of the following three categories: acylated homoserine lactones, also referred to as AI-1, used by Gram-negative bacteria; peptide signals, used by Gram-positive bacteria; and AI-2, used by both Gram-negative and Gram-positive bacteria. QS can be divided into at least 4 steps: production of AIs by the bacterial cell; release of AIs, either actively or passively, into the surrounding environment; recognition of AIs by specific receptors; and leading to changes in gene regulation once they exceed a threshold concentration. The processes controlled by QS include virulence, competence, conjugation, antibiotic production, motility, sporulation, and biofilm formation.
